One subsystem of AGORA2 Pantoea sp YR343, a genome-scale metabolic model of Pantoea sp YR343, version 2.01: 30 reactions and 18 genes.
Reactions are grouped by the subsystem they have in other AGORA2 strains.

reaction | equation | compartment | EC | gene rule | PMID
3-deoxy-D-manno-octulosonic-acid 8-phosphate synthease, reversible | D-Arabinose 5-phosphate + H2O + Phosphoenolpyruvate ⇌ 3-Deoxy-D-manno-octulosonate 8-phosphate + phosphate | cytoplasm | 2.5.1.55 | PMI39_RS15540 | -
3-deoxy-manno-octulosonate-8-phosphatase | H2O + 3-Deoxy-D-manno-octulosonate 8-phosphate → 3-Deoxy-D-manno-2-octulosonate + phosphate | cytoplasm | 3.1.3.45 | PMI39_RS07465 | -
3-deoxy-manno-octulosonate cytidylyltransferase | CTP + 3-Deoxy-D-manno-2-octulosonate → CMP-3-deoxy-D-manno-octulosonate + Diphosphate | cytoplasm | 2.7.7.38 | PMI39_RS02490 | -
3-deoxy-D-manno-octulosonic acid transferase | CMP-3-deoxy-D-manno-octulosonate + KDO-lipid IV(A) ⇌ CMP + H+ + KDO(2)-lipid IV(A) | cytoplasm | 2.4.99.13 | PMI39_RS21360 | -
Endotoxin Synthesis (lauroyl transferase) | Dodecanoyl-ACP (n-C12:0ACP) + KDO(2)-lipid IV(A) → acyl carrier protein + KDO(2)-lipid IV(A) with laurate | cytoplasm | 2.3.1.- | PMI39_RS23415 or PMI39_RS21440 or PMI39_RS04380 | -
Endotoxin Synthesis (myristoyl transferase) | KDO(2)-lipid IV(A) with laurate + Myristoyl-ACP (n-C14:0ACP) → acyl carrier protein + KDO(2)-lipid (A) | cytoplasm | 2.3.1.- | - | -
heptosyltransferase I (LPS core synthesis) | ADP-L-glycero-D-manno-heptose + KDO(2)-lipid (A) → ADP + H+ + heptosyl-kdo2-lipidA | cytoplasm | 2.4.1.- | PMI39_RS21325 | -
heptosyltransferase II (LPS core synthesis) | ADP-L-glycero-D-manno-heptose + heptosyl-kdo2-lipidA → ADP + H+ + heptosyl-heptosyl-kdo2-lipidA | cytoplasm | 2.4.1.- | PMI39_RS21320 | -
LPS heptose kinase I (LPS core synthesis) | ATP + heptosyl-heptosyl-kdo2-lipidA → ADP + H+ + phospho-heptosyl-heptosyl-kdo2-lipidA | cytoplasm | 2.7.1.166 | - | -
heptosyltransferase III (LPS core synthesis) | ADP-L-glycero-D-manno-heptose + phospho-heptosyl-heptosyl-kdo2-lipidA → ADP + H+ + heptosyl-phospho-heptosyl-heptosyl-kdo2-lipidA | cytoplasm | 2.4.1.- | PMI39_RS21350 | -
LPS heptose kinase II (LPS core synthesis) | ATP + heptosyl-phospho-heptosyl-heptosyl-kdo2-lipidA → ADP + H+ + phospho-heptosyl-phospho-heptosyl-heptosyl-kdo2-lipidA | cytoplasm | 2.7.1.167 | - | -
3-deoxy-D-manno-octulosonic acid transferase III (LPS core biosynthesis) | CMP-3-deoxy-D-manno-octulosonate + phospho-heptosyl-phospho-heptosyl-heptosyl-kdo2-lipidA → CMP + H+ + kdo-phospho-heptosyl-phospho-heptosyl-heptosyl-kdo2-lipidA | cytoplasm | 2.4.99.12 | - | -
rhamnosyltransferase I (LPS core biosynthesis) | dTDP-L-rhamnose + kdo-phospho-heptosyl-phospho-heptosyl-heptosyl-kdo2-lipidA → dTDP + H+ + inner core oligosaccharide lipid A (E coli) | cytoplasm | 2.4.1.- | - | -
glucosyltransferase I (LPS core synthesis) | inner core oligosaccharide lipid A (E coli) + UDPglucose → glucosyl-inner core oligosaccharide lipid A + H+ + UDP | cytoplasm | 2.4.1.- | PMI39_RS21355 | -
galactosyltransferase I (LPS core synthesis) | glucosyl-inner core oligosaccharide lipid A + UDPglucose → galactosyl-glucosyl-inner core oligosaccharide lipid A + H+ + UDP | cytoplasm | 2.4.1.- | - | -
glucosyltransferase II (LPS core synthesis) | galactosyl-glucosyl-inner core oligosaccharide lipid A + UDPglucose → glucosyl-galactosyl-glucosyl-inner core oligosaccharide lipid A + H+ + UDP | cytoplasm | 2.4.1.- | - | -
glucosyltransferase III (LPS core synthesis) | glucosyl-galactosyl-glucosyl-inner core oligosaccharide lipid A + UDPglucose → glucosyl-glucosyl-galactosyl-glucosyl-inner core oligosaccharide lipid A + H+ + UDP | cytoplasm | 2.4.1.- | - | -
heptosyltransferase IV (LPS core synthesis) | ADP-L-glycero-D-manno-heptose + glucosyl-glucosyl-galactosyl-glucosyl-inner core oligosaccharide lipid A → ADP + core oligosaccharide lipid A + H+ | cytoplasm | 2.4.1.56 | - | -
3-deoxy-D-manno-octulosonic acid transferase | CMP-3-deoxy-D-manno-octulosonate + 2,3,23-Tetrakis(beta-hydroxymyristoyl)-D-glucosaminyl-1,6-beta-D-glucosamine 1,4-bisphosphate → CMP + H+ + KDO-lipid IV(A) | cytoplasm | 2.4.99.12 | PMI39_RS21360 | -
sedoheptulose 7-phosphate isomerase (reversible) | Sedoheptulose 7-phosphate ⇌ D-Glycero-D-manno-heptose 7-phosphate | cytoplasm | 5.3.1.- | - | -
D-glycero-D-manno-heptose 7-phosphate kinase | ATP + D-Glycero-D-manno-heptose 7-phosphate → ADP + D-Glycero-D-manno-heptose 1,7-bisphosphate + H+ | cytoplasm | 2.7.1.167, 2.7.7.70 | - | -
D-glycero-D-manno-heptose 1,7-bisphosphate phosphatase | D-Glycero-D-manno-heptose 1,7-bisphosphate + H2O → D-Glycero-D-manno-heptose 1-phosphate + phosphate | cytoplasm | 3.1.3.82, 3.1.3.83 | PMI39_RS17660 | -
D-glycero-D-manno-hepose 1-phosphate adenyltransferase | ATP + D-Glycero-D-manno-heptose 1-phosphate + H+ → ADP-D-glycero-D-manno-heptose + Diphosphate | cytoplasm | 2.7.1.167, 2.7.7.70 | - | -
ADP-D-glycero-D-manno-heptose epimerase | ADP-D-glycero-D-manno-heptose → ADP-L-glycero-D-manno-heptose | cytoplasm | 5.1.3.20 | PMI39_RS21315 | -
dTDP-4-dehydrorhamnose reductase, reversible | dTDP-4-dehydro-6-deoxy-L-mannose(2-) + H+ + NADPH ⇌ dTDP-L-rhamnose + NADP+ | cytoplasm | 1.1.1.133 | - | -
UDP-3-O-acetylglucosamine deacetylase | H2O + UDP-3-O-(3-hydroxytetradecanoyl)-N-acetylglucosamine → Acetate + UDP-3-O-(3-hydroxytetradecanoyl)-D-glucosamine | cytoplasm | 3.5.1.108 | PMI39_RS18155 | -
UDP-3-O-(3-hydroxymyristoyl)glucosamine acyltransferase | (R)-3-Hydroxytetradecanoyl-[acyl-carrier protein] + UDP-3-O-(3-hydroxytetradecanoyl)-D-glucosamine → acyl carrier protein + H+ + UDP-2,3-bis(3-hydroxytetradecanoyl)glucosamine | cytoplasm | 2.3.1.191 | PMI39_RS17760 | -
Lipid A disaccaride synthase | 2,3-Bis(3-hydroxytetradecanoyl)-beta-D-glucosaminyl 1-phosphate + UDP-2,3-bis(3-hydroxytetradecanoyl)glucosamine → H+ + Lipid A Disaccharide + UDP | cytoplasm | 2.4.1.182 | PMI39_RS17745 | -
Tetraacyldisaccharide 4kinase | ATP + Lipid A Disaccharide → ADP + H+ + 2,3,23-Tetrakis(beta-hydroxymyristoyl)-D-glucosaminyl-1,6-beta-D-glucosamine 1,4-bisphosphate | cytoplasm | 2.7.1.130 | PMI39_RS02505 | -
UDP-sugar hydrolase | H2O + UDP-2,3-bis(3-hydroxytetradecanoyl)glucosamine → 2 H+ + 2,3-Bis(3-hydroxytetradecanoyl)-beta-D-glucosaminyl 1-phosphate + UMP | cytoplasm | 3.6.1.45 | PMI39_RS06100 | -

Subsystem: Lipopolysaccharide biosynthesis